Ligand: L1CAM
Organism: Equus caballus

Receptors in cell-cell communication lists:
- ALCAM: listed by ConnectomeDB2025; inferred from the human pair; PMID 22983139
- CNTN1: listed by ConnectomeDB2025; inferred from the human pair; PMID 7595520
- EGFR: listed by ConnectomeDB2025; inferred from the human pair; PMID 22815787
- ERBB2: listed by ConnectomeDB2025; inferred from the human pair; PMID 22815787
- ERBB3: listed by ConnectomeDB2025; inferred from the human pair; PMID 22815787
- FGFR1: listed by ConnectomeDB2025; inferred from the human pair; PMID 18222703
- ITGA2B: listed by ConnectomeDB2025; inferred from the human pair; PMID 9396761
- ITGA5: listed by ConnectomeDB2025; inferred from the human pair; PMID 10871287, 8557754, 9396761
- ITGA9: listed by ConnectomeDB2025; inferred from the human pair; PMID 10871287
- ITGAV: listed by ConnectomeDB2025; inferred from the human pair; PMID 10871287, 9396761
- ITGB1: listed by ConnectomeDB2025; inferred from the human pair; PMID 8557754, 9396761
- ITGB3: listed by ConnectomeDB2025; inferred from the human pair; PMID 9396761
- L1CAM: listed by ConnectomeDB2025; inferred from the human pair; PMID 22983139
- NRP1: listed by ConnectomeDB2025; inferred from the human pair; PMID 12456642